IMP biosynthesis via salvage pathway in Sclerotinia borealis F-4128

Class: Purine metabolism. Proteins placed by automatic annotation (unreviewed entries).

Other members. Genes: SBOR_7562 (W9C5M7)
